FMN biosynthesis in Pedionomus torquatus

Class: Cofactor biosynthesis. Proteins placed by automatic annotation (unreviewed entries).

Sub-pathway: FMN from riboflavin (ATP route)
Step 1 of 1: riboflavin kinase (EC 2.7.1.26). Genes: Rfk (PEDTOR_R08019, A0A7K6NRC2)
  riboflavin + ATP = FMN + ADP + H(+) [RHEA:14357]
